Organism: Manihot esculenta
Source: MapMan bin assignment (MapMan store resource 540)

Genes assigned to this bin (2):
- LOC110614866 (ent-copalyl diphosphate synthase 1)
- LOC110622660 (ent-copalyl diphosphate synthase 1)

MapMan bin: Phytohormone action > gibberellin > biosynthesis > ent-copalyl diphosphate synthase
Identifier: 11.6.1.1
Parent bin: Phytohormone action > gibberellin > biosynthesis
